Reactions with no subsystem in Saccharomyces cerevisiae S288C (part 18 of 18)
Subsystem of PanModel (Yeast-Species-GEMs, pan), a genome-scale metabolic model of Saccharomyces cerevisiae S288C. It holds 2502 reactions and 2009 genes.

2407. MNXR122929 (r_4978), EC 1.3.1.9
   H+ + NADH + trans-but-2-enoyl-[acp] -> NAD + butanoyl-ACP  (cytoplasm)
   Genes: yHMPu5000034615_Saturnispora_zaruensis@Seq_593

2408. MNXR117280 (r_4984)
   apo-4'-lycopenoate -> neurosporaxanthin  (cytoplasm)
   Genes: Arthrobotrys_oligospora@Seq_49

2409. 2-methylmaleate hydratase;D-erythro-3-methylmalate hydro-lyase (2-methylmaleate-forming) (r_4989), EC 4.2.1.35
   H2O + 2-methylmaleate -> (2R,3S)-3-methylmalate  (cytoplasm)
   Genes: yHMPu5000034952_Citeromyces_siamensis@Seq_6028

2410. farnesal:D+ oxidoreductase (r_4990), EC 1.2.1.3, 1.2.1.94
   H2O + NAD + 2-trans,6-trans-Farnesal -> 2 H+ + NADH + Farnesoic acid  (cytoplasm)
   Genes: yHMPu5000035268_Wickerhamomyces_hampshirensis@Seq_4803 or yHMPu5000034952_Citeromyces_siamensis@Seq_7735 or yHMPu5000034742_Lipomyces_suomiensis@Seq_3602

2411. MNXR97026 (r_4995), EC 3.6.3.21
   ATP [cytoplasm] + H2O [cytoplasm] + L-cysteine [extracellular] -> ADP [cytoplasm] + H+ [cytoplasm] + L-cysteine [cytoplasm] + phosphate [cytoplasm]
   Genes: STE6 or Fusarium_graminearum@Seq_755

2412. MNXR100657 (r_4996), EC 3.6.3.10, 3.6.3.12
   ATP [cytoplasm] + H2O [cytoplasm] + potassium [extracellular] -> ADP [cytoplasm] + H+ [cytoplasm] + phosphate [cytoplasm] + potassium [cytoplasm]
   Genes: Lipomyces_starkeyi@Seq_1623

2413. L-saccharopine:oxygen oxidoreductase (L-glutamate forming) (r_5003), EC 3.2.1.21, 3.2.1.74
   H2O + L-saccharopine + oxygen -> hydrogen peroxide + L-allysine + L-glutamate  (cytoplasm)
   Genes: yHMPu5000034622_Pichia_occidentalis@Seq_5097 or yHMPu5000034897_Ogataea_glucozyma@Seq_5556

2414. "Geranylgeranyl diphosphate-lyase (fusicocca-2,10(14)-diene-forming)" (r_5006)
   geranylgeranyl diphosphate -> diphosphate + fusicocca-2,10(14)-diene  (cytoplasm)
   Genes: Stagonospora_nodorum@Seq_9613

2415. MNXR119473 (r_4941)
   H+ + NADPH + oxygen + fusicocca-2,10(14)-diene -> H2O + NADP(+) + fusicocca-2,10(14)-diene-8beta-ol  (cytoplasm)
   Genes: Botrytis_cinerea@Seq_3017 or Botrytis_cinerea@Seq_1051 or Coccidioides_immitis@Seq_3773 or Botrytis_cinerea@Seq_10139

2416. "Benzene-1,2,4-triol:oxygen 1,2-oxidoreductase (decyclizing)" (r_5008), EC 1.1.3.17
   oxygen + benzene-1,2,4-triol -> 2 H+ + maleylacetate  (cytoplasm)
   Genes: Sclerotinia_sclerotiorum@Seq_13229 or Aspergillus_nidulans@Seq_8849 or Aspergillus_nidulans@Seq_4429

2417. MNXR116342 (r_5009), EC 1.13.11.37
   H+ + NADPH + oxygen + 3-chlorophenol -> H2O + NADP(+) + 4-chlorocatechol  (cytoplasm)
   Genes: yHMPu5000034998_Cephaloascus_albidus@Seq_577

2418. MNXR116341 (r_5010), EC 1.14.13.7
   H+ + NADPH + oxygen + 3-chlorophenol -> H2O + NADP(+) + 3-chlorocatechol  (cytoplasm)
   Genes: yHMPu5000034998_Cephaloascus_albidus@Seq_577

2419. "4-chlorophenol,DPH:oxygen oxidoreductase (6-hydroxylating)" (r_5011), EC 1.14.13.7
   H+ + NADPH + oxygen + 4-chlorophenol -> H2O + NADP(+) + 4-chlorocatechol  (cytoplasm)
   Genes: Aspergillus_nidulans@Seq_2175 or yHMPu5000034998_Cephaloascus_albidus@Seq_577

2420. (2R)-3-sulfolactate:D+ oxidoreductase (r_5015), EC 3.1.1.-, 3.1.1.1
   NAD + (R)-3-sulfolactate <-> H+ + NADH + 3-sulfopyruvate  (cytoplasm)
   Genes: Neurospora_crassa@Seq_1783

2421. "quercetin:oxygen 2,3-oxidoreductase (decyclizing)" (r_5019), EC 4.2.1.20
   oxygen + quercetin -> CO + 2-(3,4-dihydroxybenzoyloxy)-4,6-dihydroxybenzoate  (cytoplasm)
   Genes: Aspergillus_nidulans@Seq_6967 or yHMPu5000034669_Blastobotrys_raffinofermentans@Seq_6197

2422. MNXR120869 (r_5022), EC 2.6.1.29, 2.6.1.82
   NAD + 2-epi-5-epi-valiolone -> H+ + NADH + desmethyl gadusol  (cytoplasm)
   Genes: Saitoella_complicata@Seq_2594

2423. MNXR120616 (r_5025), EC 1.2.1.16, 1.2.1.24
   H+ + NADPH + oxygen + 3,15-acetyldeoxynivalenol -> H2O + NADP(+) + 3,15-diacetylnivalenol  (cytoplasm)
   Genes: Fusarium_graminearum@Seq_1418

2424. Nitroethane:oxygen oxidoreductase (r_5032)
   H2O + oxygen + Ethylnitronate -> acetaldehyde + H+ + hydrogen peroxide + Nitrite  (cytoplasm)
   Genes: Stagonospora_nodorum@Seq_5610

2425. MNXR120343 (r_5033), EC 1.7.3.1
   H+ + NADPH + oxygen + 20-hydroxy-prefusarin -> H2O + NADP(+) + 20-hydroxy-13-14 epoxy-prefusarin  (cytoplasm)
   Genes: Coccidioides_immitis@Seq_6941

2426. Palmitaldehyde:D+ oxidoreductase (r_5034)
   H2O + NAD + hexadecanal -> 2 H+ + NADH + palmitate  (cytoplasm)
   Genes: yHMPu5000035268_Wickerhamomyces_hampshirensis@Seq_4803 or yHMPu5000034952_Citeromyces_siamensis@Seq_7735

2427. MNXR120269 (r_5035), EC 1.2.1.3, 1.2.1.48
   H2O + NAD + dodecanal -> 2 H+ + laurate + NADH  (cytoplasm)
   Genes: yHMPu5000035268_Wickerhamomyces_hampshirensis@Seq_4803 or yHMPu5000034952_Citeromyces_siamensis@Seq_7735

2428. MNXR120268 (r_5036), EC 1.2.1.3
   H2O + NAD + decanal -> decanoate + 2 H+ + NADH  (cytoplasm)
   Genes: yHMPu5000035268_Wickerhamomyces_hampshirensis@Seq_4803 or yHMPu5000034952_Citeromyces_siamensis@Seq_7735

2429. MNXR95319 (r_5041), EC 2.8.1.2
   FAD + H+ + 2-methylpropanoyl-CoA -> FADH2 + (2E)-2-methylpropenoyl-CoA  (cytoplasm)
   Genes: yHMPu5000034655_Botryozyma_nematodophila@Seq_1262 or Geotrichum_candidum@Seq_6125 or yHMPu5000034655_Botryozyma_nematodophila@Seq_5992

2430. MNXR123705 (r_5044), EC 1.2.1.3, 1.2.1.5
   H+ + NADPH + cholesta-5,7,24-trien-3beta-ol -> NADP(+) + cholesta-5,24-dien-3beta-ol  (cytoplasm)
   Genes: Saitoella_complicata@Seq_1231

2431. cholesterol:DP+ Delta24-oxidoreductase (r_4782), EC 1.3.1.72
   H+ + NADPH + cholesta-5,24-dien-3beta-ol -> NADP(+) + cholesterol  (cytoplasm)
   Genes: Lipomyces_starkeyi@Seq_5712 or Stagonospora_nodorum@Seq_9640 or Stagonospora_nodorum@Seq_9903 or Saitoella_complicata@Seq_1511

2432. R07048 (r_5048), EC 1.14.14.1
   H+ + NADPH + oxygen + (5Z,8Z,11Z,14Z)-eicosatetraenoate -> H2O + NADP(+) + 14,15-epoxy-(5Z,8Z,11Z)-eicosatrienoate  (cytoplasm)
   Genes: Aspergillus_nidulans@Seq_2922 or Aspergillus_nidulans@Seq_3801 or Botrytis_cinerea@Seq_7331 or Saitoella_complicata@Seq_2744 or Stagonospora_nodorum@Seq_11395 or Sporopachydermia_quercuum@Seq_5820 or Fusarium_graminearum@Seq_3680 or yHMPu5000034742_Lipomyces_suomiensis@Seq_5736 or Stagonospora_nodorum@Seq_1625 or Stagonospora_nodorum@Seq_7114 or Stagonospora_nodorum@Seq_3885 or Neurospora_crassa@Seq_6565 or Neurospora_crassa@Seq_1100 or Aspergillus_nidulans@Seq_10273 or Stagonospora_nodorum@Seq_4129

2433. R07050 (r_5049), EC 1.14.13.-, 1.14.14.1
   H+ + NADPH + oxygen + (5Z,8Z,11Z,14Z)-eicosatetraenoate -> H2O + NADP(+) + 11,12-epoxy-(5Z,8Z,14Z)-eicosatrienoate  (cytoplasm)
   Genes: Aspergillus_nidulans@Seq_2922 or Aspergillus_nidulans@Seq_3801 or Aspergillus_nidulans@Seq_7408 or Botrytis_cinerea@Seq_2988 or Botrytis_cinerea@Seq_4471 or Botrytis_cinerea@Seq_7331 or Saitoella_complicata@Seq_2744 or Stagonospora_nodorum@Seq_11426 or Stagonospora_nodorum@Seq_12086 or Stagonospora_nodorum@Seq_239 or Stagonospora_nodorum@Seq_2787 or Stagonospora_nodorum@Seq_4129 or yHMPu5000034754_Lipomyces_arxii@Seq_5516 or Botrytis_cinerea@Seq_11070 or Stagonospora_nodorum@Seq_11395 or Sporopachydermia_quercuum@Seq_5820 or Fusarium_graminearum@Seq_3680 or yHMPu5000034742_Lipomyces_suomiensis@Seq_5736 or Stagonospora_nodorum@Seq_1625 or Stagonospora_nodorum@Seq_7114 or Stagonospora_nodorum@Seq_3885 or Neurospora_crassa@Seq_6565 or Neurospora_crassa@Seq_1100 or Fusarium_graminearum@Seq_9970 or yHMPu5000034760_Lipomyces_kononenkoae@Seq_4105 or Aspergillus_nidulans@Seq_10273

2434. R07051 (r_5050), EC 1.14.13.-, 1.14.14.1
   H+ + NADPH + oxygen + (5Z,8Z,11Z,14Z)-eicosatetraenoate -> H2O + NADP(+) + 8,9-epoxy-(5Z,11Z,14Z)-eicosatrienoate  (cytoplasm)
   Genes: Aspergillus_nidulans@Seq_2922 or Aspergillus_nidulans@Seq_3801 or Botrytis_cinerea@Seq_7331 or Saitoella_complicata@Seq_2744 or Stagonospora_nodorum@Seq_11395 or Sporopachydermia_quercuum@Seq_5820 or Fusarium_graminearum@Seq_3680 or yHMPu5000034742_Lipomyces_suomiensis@Seq_5736 or Stagonospora_nodorum@Seq_1625 or Stagonospora_nodorum@Seq_7114 or Stagonospora_nodorum@Seq_3885 or Neurospora_crassa@Seq_6565 or Neurospora_crassa@Seq_1100 or Aspergillus_nidulans@Seq_10273 or Stagonospora_nodorum@Seq_4129

2435. R07052 (r_5051), EC 1.14.13.-, 1.14.14.1
   H+ + NADPH + oxygen + (5Z,8Z,11Z,14Z)-eicosatetraenoate -> H2O + NADP(+) + 5,6-epoxy-(8Z,11Z,14Z)-eicosatrienoate  (cytoplasm)
   Genes: Aspergillus_nidulans@Seq_2922 or Aspergillus_nidulans@Seq_3801 or Botrytis_cinerea@Seq_7331 or Saitoella_complicata@Seq_2744 or Stagonospora_nodorum@Seq_11395 or Sporopachydermia_quercuum@Seq_5820 or Fusarium_graminearum@Seq_3680 or yHMPu5000034742_Lipomyces_suomiensis@Seq_5736 or Stagonospora_nodorum@Seq_1625 or Stagonospora_nodorum@Seq_7114 or Stagonospora_nodorum@Seq_3885 or Neurospora_crassa@Seq_6565 or Neurospora_crassa@Seq_1100 or Aspergillus_nidulans@Seq_10273 or Stagonospora_nodorum@Seq_4129

2436. R03088 (r_5052), EC 1.14.13.-, 1.14.14.1
   H+ + NADH + oxygen + 17beta-estradiol -> H2O + NAD + 2-hydroxy-17beta-estradiol  (cytoplasm)
   Genes: Stagonospora_nodorum@Seq_1491 or Stagonospora_nodorum@Seq_1625 or Neurospora_crassa@Seq_6565 or Neurospora_crassa@Seq_1100 or yHMPu5000034742_Lipomyces_suomiensis@Seq_5736

2437. R03090 (r_5053), EC 1.14.14.1
   H+ + NADPH + oxygen + 17beta-estradiol -> H2O + NADP(+) + 2-hydroxy-17beta-estradiol  (cytoplasm)
   Genes: Stagonospora_nodorum@Seq_1491 or Stagonospora_nodorum@Seq_1625 or Neurospora_crassa@Seq_6565 or Neurospora_crassa@Seq_1100 or yHMPu5000034742_Lipomyces_suomiensis@Seq_5736

2438. R09416 (r_5055), EC 1.14.13.-, 1.14.14.1
   H+ + NADPH + oxygen + 7,12-dimethyltetraphene -> H2O + NADP(+) + 1a,11b-Dihydro-4,9-dimethylbenz[a]anthra[3,4-b]oxirene  (cytoplasm)
   Genes: Stagonospora_nodorum@Seq_1491 or Stagonospora_nodorum@Seq_1625 or Neurospora_crassa@Seq_6565 or Neurospora_crassa@Seq_1100 or yHMPu5000034742_Lipomyces_suomiensis@Seq_5736

2439. microsomal epoxide hydrolase (r_5085), EC 3.3.2.9
   H2O + 1a,11b-Dihydro-4,9-dimethylbenz[a]anthra[3,4-b]oxirene <-> trans-3,4-Dihydro-3,4-dihydroxy-7,12-dimethylbenz[a]anthracene  (cytoplasm)
   Genes: Arthrobotrys_oligospora@Seq_10682 or Aspergillus_nidulans@Seq_2036 or Aspergillus_nidulans@Seq_4588 or Fusarium_graminearum@Seq_1445 or Fusarium_graminearum@Seq_4714 or Lachancea_meyersii@Seq_3737 or Lachancea_waltii@Seq_2000 or Lachancea_waltii@Seq_89 or Neurospora_crassa@Seq_10575 or Stagonospora_nodorum@Seq_11482 or Stagonospora_nodorum@Seq_261 or Stagonospora_nodorum@Seq_3998 or Xylona_heveae@Seq_3776 or yHMPu5000034749_Lipomyces_mesembrius@Seq_6056 or yHMPu5000034760_Lipomyces_kononenkoae@Seq_2474

2440. R09442 (r_5056), EC 1.14.14.1
   H+ + NADPH + oxygen + 7,12-dimethyltetraphene -> H2O + NADP(+) + 7,12-Dimethylbenz[a]anthracene 5,6-oxide  (cytoplasm)
   Genes: Stagonospora_nodorum@Seq_11395 or Sporopachydermia_quercuum@Seq_5820 or Fusarium_graminearum@Seq_3680 or yHMPu5000034742_Lipomyces_suomiensis@Seq_5736 or Stagonospora_nodorum@Seq_1625 or Aspergillus_nidulans@Seq_3801 or Stagonospora_nodorum@Seq_7114 or Stagonospora_nodorum@Seq_1491 or Neurospora_crassa@Seq_6565 or Neurospora_crassa@Seq_1100

2441. DH:phylloquinone oxidoreductase (r_5057), EC 1.14.14.1
   H+ + NADH + phylloquinone <-> NAD + phylloquinol  (cytoplasm)
   Genes: Ambrosiozyma_monospora@Seq_3379 or Ascoidea_rubescens@Seq_2171 or Candida_sojae@Seq_194 or Candida_sojae@Seq_273 or Candida_sojae@Seq_554 or Candida_succiphila@Seq_22 or Candida_versatilis@Seq_2453 or Candida_versatilis@Seq_4582 or Lipomyces_starkeyi@Seq_6666 or Lodderomyces_elongisporus@Seq_3647 or Nadsonia_fulvescens_var_elongata@Seq_5036 or Nakaseomyces_castellii@Seq_2298 or Nakaseomyces_nivariensis@Seq_3760 or Pichia_membranifaciens@Seq_2801 or Saccharomycopsis_malanga@Seq_2907 or Saccharomycopsis_malanga@Seq_4209 or Saccharomycopsis_malanga@Seq_5555 or Saprochaete_clavata@Seq_1959 or Scheffersomyces_stipitis@Seq_4600 or Tetrapisispora_blattae@Seq_1244 or Yarrowia_lipolytica@Seq_2497 or Yarrowia_lipolytica@Seq_4043 or Zygosaccharomyces_bailii@Seq_1042 or yHAB133_Kazachstania_unispora@Seq_1191 or yHAB160_Kazachstania_kunashirensis@Seq_1993 or yHAB160_Kazachstania_kunashirensis@Seq_5053 or yHAB160_Kazachstania_kunashirensis@Seq_5081 or yHAB166_Kazachstania_yakushimaensis@Seq_1814 or yHAB166_Kazachstania_yakushimaensis@Seq_5263 or yHMPu5000026145_Ambrosiozyma_vanderkliftii@Seq_1502 or yHMPu5000026152_Torulaspora_franciscae@Seq_4415 or yHMPu5000026256_Zygotorulaspora_mrakii@Seq_2867 or yHMPu5000034625_Pichia_kudriavzevii@Seq_1909 or yHMPu5000034631_Martiniozyma_abiesophila@Seq_463 or yHMPu5000034632_Candida_athensensis@Seq_2717 or yHMPu5000034635_Nadsonia_fulvescens@Seq_5735 or yHMPu5000034654_Aciculoconidium_aculeatum@Seq_2113 or yHMPu5000034655_Botryozyma_nematodophila@Seq_8714 or yHMPu5000034673_Blastobotrys_nivea@Seq_8493 or yHMPu5000034754_Lipomyces_arxii@Seq_4362 or yHMPu5000034760_Lipomyces_kononenkoae@Seq_6927 or yHMPu5000034866_Zygosaccharomyces_bisporus@Seq_2599 or yHMPu5000034876_Tetrapisispora_iriomotensis@Seq_1958 or yHMPu5000034876_Tetrapisispora_iriomotensis@Seq_2111 or yHMPu5000034876_Tetrapisispora_iriomotensis@Seq_2922 or yHMPu5000034876_Tetrapisispora_iriomotensis@Seq_3364 or yHMPu5000034876_Tetrapisispora_iriomotensis@Seq_4287 or yHMPu5000034901_Ogataea_methylivora@Seq_1975 or yHMPu5000034946_Ambrosiozyma_oregonensis@Seq_198 or yHMPu5000034946_Ambrosiozyma_oregonensis@Seq_4665 or yHMPu5000034947_Ambrosiozyma_philentoma@Seq_2469 or yHMPu5000034950_Citeromyces_hawaiiensis@Seq_33 or yHMPu5000034978_Cyberlindnera_mrakii@Seq_3871 or yHMPu5000035274_Wickerhamomyces_alni@Seq_4536 or yHMPu5000035633_Candida_hispaniensis@Seq_1152 or yHMPu5000035639_Wickerhamomyces_canadensis@Seq_1825 or yHMPu5000035643_Yarrowia_bubula@Seq_6077 or yHMPu5000035645_Yarrowia_divulgata@Seq_2307 or yHMPu5000035686_Cyberlindnera_saturnus@Seq_4488 or yHMPu5000041678_Debaryomyces_prosopidis@Seq_1091 or yHMPu5000041743_Candida_hawaiiana@Seq_3893 or yHMPu5000041818_Magnusiomyces_tetrasperma@Seq_1994 or yHMPu5000041818_Magnusiomyces_tetrasperma@Seq_7557

2442. R03089 (r_5060), EC 1.14.14.1
   H+ + NADPH + oxygen + 17beta-estradiol -> H2O + NADP(+) + estriol  (cytoplasm)
   Genes: Stagonospora_nodorum@Seq_11395 or Sporopachydermia_quercuum@Seq_5820 or Fusarium_graminearum@Seq_3680 or yHMPu5000034742_Lipomyces_suomiensis@Seq_5736 or Stagonospora_nodorum@Seq_1625 or Aspergillus_nidulans@Seq_3801 or Stagonospora_nodorum@Seq_7114 or Stagonospora_nodorum@Seq_1491 or Neurospora_crassa@Seq_6565 or Neurospora_crassa@Seq_1100

2443. "naphthalene, DPH:oxygen oxidoreductase (RH-hydroxylating or -epoxidizing)" (r_5061), EC 1.14.14.1
   H+ + NADPH + oxygen + naphthalene -> H2O + NADP(+) + (1R,2S)-naphthalene 1,2-oxide  (cytoplasm)
   Genes: Fusarium_graminearum@Seq_3536 or Fusarium_graminearum@Seq_3680 or Fusarium_graminearum@Seq_5397 or Fusarium_graminearum@Seq_714 or Fusarium_graminearum@Seq_8792 or Stagonospora_nodorum@Seq_11395 or Sporopachydermia_quercuum@Seq_5820 or yHMPu5000034742_Lipomyces_suomiensis@Seq_5736 or Stagonospora_nodorum@Seq_1625 or Saitoella_complicata@Seq_2744 or Aspergillus_nidulans@Seq_3801 or Stagonospora_nodorum@Seq_7114 or Stagonospora_nodorum@Seq_3885 or Stagonospora_nodorum@Seq_1491 or Neurospora_crassa@Seq_6565 or Neurospora_crassa@Seq_1100 or Stagonospora_nodorum@Seq_2919 or Stagonospora_nodorum@Seq_783

2444. "(1R,2S)-naphthalene 1,2-oxide hydrolase" (r_5082), EC 1.1.1.157
   H2O + (1R,2S)-naphthalene 1,2-oxide <-> 1,2-dihydronaphthalene-1,2-diol  (cytoplasm)
   Genes: Arthrobotrys_oligospora@Seq_10682 or Aspergillus_nidulans@Seq_2036 or Aspergillus_nidulans@Seq_4588 or Fusarium_graminearum@Seq_1445 or Fusarium_graminearum@Seq_4714 or Lachancea_meyersii@Seq_3737 or Lachancea_waltii@Seq_2000 or Lachancea_waltii@Seq_89 or Neurospora_crassa@Seq_10575 or Stagonospora_nodorum@Seq_11482 or Stagonospora_nodorum@Seq_261 or Stagonospora_nodorum@Seq_3998 or Xylona_heveae@Seq_3776 or yHMPu5000034749_Lipomyces_mesembrius@Seq_6056 or yHMPu5000034760_Lipomyces_kononenkoae@Seq_2474

2445. "(1S,2R)-naphthalene 1,2-oxide hydrolase" (r_5083), EC 3.3.2.9
   H2O + (1S,2R)-Naphthalene 1,2-oxide <-> 1,2-dihydronaphthalene-1,2-diol  (cytoplasm)
   Genes: Arthrobotrys_oligospora@Seq_10682 or Aspergillus_nidulans@Seq_2036 or Aspergillus_nidulans@Seq_4588 or Fusarium_graminearum@Seq_1445 or Fusarium_graminearum@Seq_4714 or Lachancea_meyersii@Seq_3737 or Lachancea_waltii@Seq_2000 or Lachancea_waltii@Seq_89 or Neurospora_crassa@Seq_10575 or Stagonospora_nodorum@Seq_11482 or Stagonospora_nodorum@Seq_261 or Stagonospora_nodorum@Seq_3998 or Xylona_heveae@Seq_3776 or yHMPu5000034749_Lipomyces_mesembrius@Seq_6056 or yHMPu5000034760_Lipomyces_kononenkoae@Seq_2474

2446. "Naphthalene, DPH:oxygen oxidoreductase (RH-hydroxylating or -epoxidizing)" (r_5062), EC 1.14.13.-, 1.14.14.1
   H+ + NADPH + oxygen + naphthalene -> H2O + NADP(+) + (1S,2R)-Naphthalene 1,2-oxide  (cytoplasm)
   Genes: Fusarium_graminearum@Seq_3536 or Fusarium_graminearum@Seq_3680 or Fusarium_graminearum@Seq_5397 or Fusarium_graminearum@Seq_714 or Fusarium_graminearum@Seq_8792 or Saitoella_complicata@Seq_2744 or Stagonospora_nodorum@Seq_11395 or Sporopachydermia_quercuum@Seq_5820 or yHMPu5000034742_Lipomyces_suomiensis@Seq_5736 or Stagonospora_nodorum@Seq_1625 or Aspergillus_nidulans@Seq_3801 or Stagonospora_nodorum@Seq_7114 or Stagonospora_nodorum@Seq_3885 or Stagonospora_nodorum@Seq_1491 or Neurospora_crassa@Seq_6565 or Neurospora_crassa@Seq_1100 or Stagonospora_nodorum@Seq_2919 or Stagonospora_nodorum@Seq_783

2447. (S)-3-hydroxydodecanoyl-CoA:D+ oxidoreductase (r_5065), EC 1.3.8.6, 1.3.99.7
   NAD + (R)-3-hydroxylauroyl-CoA <-> H+ + NADH + 3-oxolauroyl-CoA  (cytoplasm)
   Genes: Candida_versatilis@Seq_3576 or yHMPu5000034635_Nadsonia_fulvescens@Seq_2608 or yHMPu5000035677_Kodamaea_ohmeri@Seq_944

2448. (S)-hydroxyoctanoyl-CoA:D+ oxidoreductase (r_5066), EC 1.1.1.211, 1.1.1.35
   NAD + (3S)-hydroxyoctanoyl-CoA <-> H+ + NADH + 3-oxooctanoyl-CoA  (cytoplasm)
   Genes: Candida_versatilis@Seq_3576 or yHMPu5000034635_Nadsonia_fulvescens@Seq_2608 or yHMPu5000035677_Kodamaea_ohmeri@Seq_944

2449. (S)-3-Hydroxydodecanoyl-CoA hydro-lyase (r_5067), EC 1.1.1.211, 1.1.1.35
   (R)-3-hydroxylauroyl-CoA <-> H2O + trans-dodec-2-enoyl-CoA  (cytoplasm)
   Genes: Alloascoidea_hylecoeti@Seq_8346 or Aspergillus_nidulans@Seq_2088 or Aspergillus_nidulans@Seq_3403 or Aspergillus_nidulans@Seq_8344 or Babjeviella_inositovora@Seq_4263 or Coccidioides_immitis@Seq_5473 or Stagonospora_nodorum@Seq_6426 or yHMPu5000034655_Botryozyma_nematodophila@Seq_2449 or yHMPu5000034661_Dipodascus_albidus@Seq_3608 or yHMPu5000034999_Cephaloascus_fragrans@Seq_3823 or yHMPu5000035665_Middelhovenomyces_tepae@Seq_2829 or yHMPu5000035677_Kodamaea_ohmeri@Seq_944

2450. (S)-Hydroxyoctanoyl-CoA hydro-lyase (r_5068), EC 4.2.1.17, 4.2.1.74
   (3S)-hydroxyoctanoyl-CoA <-> H2O + trans-oct-2-enoyl-CoA  (cytoplasm)
   Genes: Alloascoidea_hylecoeti@Seq_8346 or Aspergillus_nidulans@Seq_2088 or Aspergillus_nidulans@Seq_3403 or Aspergillus_nidulans@Seq_8344 or Babjeviella_inositovora@Seq_4263 or Coccidioides_immitis@Seq_5473 or Stagonospora_nodorum@Seq_6426 or yHMPu5000034655_Botryozyma_nematodophila@Seq_2449 or yHMPu5000034661_Dipodascus_albidus@Seq_3608 or yHMPu5000034999_Cephaloascus_fragrans@Seq_3823 or yHMPu5000035665_Middelhovenomyces_tepae@Seq_2829 or yHMPu5000035677_Kodamaea_ohmeri@Seq_944

2451. "(24R,25R)-3alpha,7alpha,24-trihydroxy-5beta-cholestanoyl-CoA hydro-lyase [(24E)-3alpha,7alpha-Dihydroxy-5beta-cholest-24-enoyl-CoA-forming]" (r_5094), EC 2.1.1.6
   H2O + (24E)-3alpha,7alpha-dihydroxy-5beta-cholest-24-en-26-oyl-CoA <-> 3alpha,7alpha,24-trihydroxy-5beta-cholestan-26-oyl-CoA  (cytoplasm)
   Genes: Botrytis_cinerea@Seq_13088 or Coccidioides_immitis@Seq_4832 or Sclerotinia_sclerotiorum@Seq_6415 or Stagonospora_nodorum@Seq_9339 or yHMPu5000034631_Martiniozyma_abiesophila@Seq_1134 or yHMPu5000034673_Blastobotrys_nivea@Seq_6419 or yHMPu5000034742_Lipomyces_suomiensis@Seq_130 or yHMPu5000034761_Lipomyces_lipofer@Seq_1607 or yHMPu5000035271_Wickerhamomyces_bovis@Seq_2574 or yHMPu5000035286_Candida_azyma@Seq_421

2452. geranylgeranyl-diphosphate:geranylgeranyl-diphosphate geranylgeranyltransferase (15-cis-phytoene forming) (r_5102), EC 2.7.1.46
   2 geranylgeranyl diphosphate -> 2 diphosphate + 15-cis-phytoene  (cytoplasm)
   Genes: Arthrobotrys_oligospora@Seq_49

2453. "3-methylbutanoyl-CoA:electron-transfer flavoprotein 2,3-oxidoreductase" (r_5115), EC 1.3.8.7
   FADH2 + 3-methylbut-2-enoyl-CoA <-> FAD + H+ + 3-methylbutanoyl-CoA  (cytoplasm)
   Genes: Arthrobotrys_oligospora@Seq_7788 or Aspergillus_nidulans@Seq_1543 or Coccidioides_immitis@Seq_301 or Nadsonia_fulvescens_var_elongata@Seq_2140 or Metschnikowia_bicuspidata@Seq_3769 or Stagonospora_nodorum@Seq_3874 or Coccidioides_immitis@Seq_3878 or Stagonospora_nodorum@Seq_11272 or Saitoella_complicata@Seq_2217 or Hanseniaspora_valbyensis@Seq_3673 or Metschnikowia_hamakuensis@Seq_1285 or Stagonospora_nodorum@Seq_3832 or Stagonospora_nodorum@Seq_5610 or yHMPu5000034681_Blastobotrys_americana@Seq_1769

2454. D-dependent threonine 4-phosphate dehydrogenase (r_5124), EC 1.4.3.2
   4-(phosphonooxy)-L-threonine + NAD <-> H+ + NADH + (2S)-2-amino-3-oxo-4-(phosphonooxy)butanoate  (cytoplasm)
   Genes: Lipomyces_starkeyi@Seq_1313 or yHMPu5000034754_Lipomyces_arxii@Seq_2978 or yHMPu5000034761_Lipomyces_lipofer@Seq_5839

2455. R07406 (r_5125), EC 1.1.1.262
   H+ + (2S)-2-amino-3-oxo-4-(phosphonooxy)butanoate -> CO2 + 3-amino-2-oxopropyl phosphate  (cytoplasm)
   Genes: Lipomyces_starkeyi@Seq_1313 or yHMPu5000034754_Lipomyces_arxii@Seq_2978 or yHMPu5000034761_Lipomyces_lipofer@Seq_5839

2456. "2-Carboxy-2,5-dihydro-5-oxofuran-2-acetate lyase (decyclizing)" (r_5142), EC 3.4.13.18, 3.4.13.20, 3.4.13.3
   2-(carboxymethyl)-5-oxo-2,5-dihydro-2-furoate -> H+ + 3-carboxy-cis,cis-muconate  (cytoplasm)
   Genes: Aspergillus_nidulans@Seq_7811

2457. "1,4-(1,3;1,4)-beta-D-glucan 4-glucanohydrolase" (r_5158), EC 1.1.3.9
   H2O [cytoplasm] + (1,4-beta-D-glucosyl)n [extracellular] -> beta-cellobiose [cytoplasm] + (1,4-beta-D-glucosyl)n [cytoplasm]
   Genes: Arthrobotrys_oligospora@Seq_11278 or Arthrobotrys_oligospora@Seq_2615 or Arthrobotrys_oligospora@Seq_5766 or Arthrobotrys_oligospora@Seq_7226 or Neurospora_crassa@Seq_2034 or Neurospora_crassa@Seq_7170 or Neurospora_crassa@Seq_7396 or Stagonospora_nodorum@Seq_9808

2458. R07042 (r_5046), EC 3.2.1.21, 3.2.1.25, 3.2.1.74
   H2O + beta-cellobiose -> 2 D-glucose  (cytoplasm)
   Genes: yHMPu5000035688_Cyberlindnera_xylosilytica@Seq_3998 or yHMPu5000034673_Blastobotrys_nivea@Seq_8338 or yHMPu5000035261_Candida_ponderosae@Seq_6981 or yHMPu5000034754_Lipomyces_arxii@Seq_7446 or Metschnikowia_dekortum@Seq_4738 or yHMPu5000035244_Candida_incommunis@Seq_1776 or yHMPu5000034892_Ogataea_pilisensis@Seq_3452 or Aspergillus_nidulans@Seq_2922 or Aspergillus_nidulans@Seq_3801 or Botrytis_cinerea@Seq_7331 or Stagonospora_nodorum@Seq_11395 or Sporopachydermia_quercuum@Seq_5820 or Fusarium_graminearum@Seq_3680 or yHMPu5000034742_Lipomyces_suomiensis@Seq_5736 or Stagonospora_nodorum@Seq_1625 or Saitoella_complicata@Seq_2744 or Stagonospora_nodorum@Seq_7114 or Stagonospora_nodorum@Seq_3885 or Neurospora_crassa@Seq_6565 or Neurospora_crassa@Seq_1100 or Aspergillus_nidulans@Seq_10273 or Stagonospora_nodorum@Seq_4129

2459. MNXR96760 (r_5222)
   beta-cellobiose [cytoplasm] <-> beta-cellobiose [extracellular]

2460. 4-Carboxymuconolactone carboxy-lyase (r_5161), EC 2.4.2.2
   H+ + 2-(carboxymethyl)-5-oxo-2,5-dihydro-2-furoate -> CO2 + (4,5-dihydro-5-oxofuran-2-yl)-acetate  (cytoplasm)
   Genes: yHMPu5000034760_Lipomyces_kononenkoae@Seq_5522

2461. 4-carboxymethylbut-3-en-4-olide enol-lactonohydrolase (r_4893), EC 3.1.1.24
   H2O + (4,5-dihydro-5-oxofuran-2-yl)-acetate -> H+ + 3-oxoadipate  (cytoplasm)
   Genes: yHMPu5000034671_Blastobotrys_peoriensis@Seq_2731

2462. retinal:D+ oxidoreductase (r_5162), EC 4.1.1.44
   H2O + NAD + 9-cis-retinal <-> 2 H+ + NADH + 9-cis-retinoate  (cytoplasm)
   Genes: Tetrapisispora_blattae@Seq_2449

2463. "3-hydroxyphenylacetate,DPH:oxygen oxidoreductase (6-hydroxylating)" (r_5164), EC 1.1.1.-
   H+ + NADPH + oxygen + 3-hydroxyphenylacetate -> H2O + NADP(+) + homogentisate  (cytoplasm)
   Genes: Stagonospora_nodorum@Seq_1491 or yHMPu5000034742_Lipomyces_suomiensis@Seq_1902

2464. retinal:oxygen oxidoreductase (r_5170), EC 1.2.3.1
   H2O + oxygen + 9-cis-retinal -> H+ + hydrogen peroxide + 9-cis-retinoate  (cytoplasm)
   Genes: yHMPu5000034918_Nakazawaea_holstii@Seq_5765

2465. "L-gulono-1,4-lactone:oxygen 2-oxidoreductase" (r_5177), EC 1.1.3.8
   H+ + hydrogen peroxide + 5-(1,2-dihydroxyethyl)-4-hydroxyoxolane-2,3-dione <-> oxygen + L-gulono-1,4-lactone  (cytoplasm)
   Genes: Fusarium_graminearum@Seq_9095

2466. "L-gulono-1,4-lactone:oxygen 3-oxidoreductase" (r_4698), EC 1.1.3.8
   oxygen + L-gulono-1,4-lactone -> hydrogen peroxide + ascorbate  (cytoplasm)
   Genes: Fusarium_graminearum@Seq_9095

2467. "L-Gulono-1,4-lactone lactonohydrolase" (r_4832), EC 3.1.1.17, 3.1.1.25
   H2O + L-gulono-1,4-lactone -> H+ + L-gulonate  (cytoplasm)
   Genes: Botrytis_cinerea@Seq_8904 or Candida_versatilis@Seq_1111 or Candida_versatilis@Seq_4461 or Fusarium_graminearum@Seq_2320 or Fusarium_graminearum@Seq_6801 or yHMPu5000034660_Diddensiella_caesifluorescens@Seq_5052 or yHMPu5000034749_Lipomyces_mesembrius@Seq_490 or yHMPu5000035242_Zygoascus_ofunaensis@Seq_615

2468. L-Gulonate:D+ 3-oxidoreductase (r_4754), EC 1.1.1.45
   NAD + L-gulonate <-> H+ + NADH + 3-dehydro-L-gulonate  (cytoplasm)
   Genes: Fusarium_graminearum@Seq_432

2469. L-gulonate:D+ 5-oxidoreductase (r_4830), EC 1.1.1.380
   NAD + L-gulonate -> H+ + NADH + D-fructuronate  (cytoplasm)
   Genes: Stagonospora_nodorum@Seq_9319

2470. D-Mannonate:D+ 5-oxidoreductase (r_4885), EC 1.1.1.57
   NAD + D-mannonate <-> H+ + NADH + D-fructuronate  (cytoplasm)
   Genes: Wickerhamiella_domercqiae@Seq_1584

2471. MNXR118642 (r_4960)
   H+ + NADPH + D-fructuronate -> NADP(+) + D-mannonate  (cytoplasm)
   Genes: yHMPu5000035675_Kregervanrija_fluxuum@Seq_5793 or yHMPu5000041822_Dipodascus_geniculatus@Seq_921

2472. D-glucosamine-6-phosphate aminohydrolase (ketol isomerizing);D-glucosamine-6-phosphate ketol-isomerase(deaminating) (r_5182), EC 4.1.2.22, 4.1.2.9
   ammonium + D-fructofuranose 6-phosphate <-> H2O + D-glucosamine 6-phosphate  (cytoplasm)
   Genes: Metschnikowia_borealis@Seq_144 or Stagonospora_nodorum@Seq_12130

2473. (S)-dihydroorotate:quinone oxidoreductase (r_5193), EC 1.3.5.2
   (S)-dihydroorotate [cytoplasm] + ubiquinone-6 [mitochondrion] <-> orotate [cytoplasm] + ubiquinol-6 [mitochondrion]
   Genes: yHMPu5000035244_Candida_incommunis@Seq_706 or yHMPu5000035279_Tortispora_starmeri@Seq_4527 or Scheffersomyces_stipitis@Seq_247 or Lipomyces_starkeyi@Seq_8757 or yHMPu5000035674_Kregervanrija_delftensis@Seq_4398 or Kuraishia_capsulata@Seq_147
   Note: added from alternative analysis

2474. NADH:ubiquinone oxidoreductase(with proton pump) (r_5195), EC 7.1.1.2
   2.1394 H+ [mitochondrion] + NADH [cytoplasm] + ubiquinone-6 [mitochondrion] -> 1.1394 H+ [cytoplasm] + NAD [cytoplasm] + ubiquinol-6 [mitochondrion]
   Note: added from complexI blast

2475. MNXR115392 (r_5196), EC 3.2.1.7
   H2O + inulin -> 2 D-fructose  (extracellular)
   Genes: Kazachstania_naganishii@Seq_53 or SNF3 or SUC2 or DCW1 or YLR419W
   Note: NOTES: added after Gapfilling;

2476. MNXR121148 (r_5198)
   H+ + NADH + D-erythrulose <-> NAD + erythritol  (cytoplasm)
   Genes: Arxula_adeninivorans@Seq_4646 or Lachancea_dasiensis@Seq_2651 or Metschnikowia_mauinuiana@Seq_2167 or Metschnikowia_santaceciliae@Seq_2763 or Millerozyma_acaciae@Seq_1901 or Spathaspora_arborariae@Seq_5108 or SDH1 or TGL4 or yHMPu5000026142_Citeromyces_matritensis@Seq_5255 or yHMPu5000034631_Martiniozyma_abiesophila@Seq_4708 or yHMPu5000034660_Diddensiella_caesifluorescens@Seq_5782 or yHMPu5000034887_Ogataea_trehaloabstinens@Seq_4783 or yHMPu5000035033_Candida_cretensis@Seq_1944 or yHMPu5000035633_Candida_hispaniensis@Seq_2087 or yHMPu5000041822_Dipodascus_geniculatus@Seq_921
   Note: NOTES: added after Gapfilling;

2477. TRANS-RXNAVI-26524.ce.brachyexp.ERYTHRITOL_ERYTHRITOL (r_5201)
   H+ [cytoplasm] + erythritol [cytoplasm] <-> H+ [extracellular] + erythritol [extracellular]

2478. ATP:D-erythrulose 4-phosphotransferase (r_5199), EC 2.7.1.210
   ATP + D-erythrulose -> ADP + H+ + D-erythrulose 4-phosphate  (cytoplasm)
   Genes: Candida_tropicalis@Seq_143 or Metschnikowia_hawaiiensis@Seq_5691 or DNF2 or DAK2 or POB3 or yHMPu5000026142_Citeromyces_matritensis@Seq_1735 or yHMPu5000034667_Blastobotrys_serpentis@Seq_5332
   Note: NOTES: added after Gapfilling;

2479. MNXR118188 (r_5203)
   H+ + NADPH + oxygen + ethylamine -> acetaldehyde + ammonium + H2O + NADP(+)  (cytoplasm)

2480. Ethylamine transport in via proton symport (r_5204)
   H+ [cytoplasm] + ethylamine [cytoplasm] <-> H+ [extracellular] + ethylamine [extracellular]

2481. TRANS-RXNAVI-26524.ce.brachyexp.MANNITOL_MANNITOL (r_5206)
   H+ [cytoplasm] + Mannitol [cytoplasm] <-> H+ [extracellular] + Mannitol [extracellular]

2482. ATP:N-acetyl-D-glucosamine 6-phosphotransferase (r_5207), EC 2.7.1.59
   ATP [cytoplasm] + N-Acetyl-D-glucosamine [extracellular] -> ADP [cytoplasm] + H+ [cytoplasm] + N-acetyl-D-glucosamine 6-phosphate [cytoplasm]

2483. N-Acetyl-D-glucosamine-6-phosphate amidohydrolase (r_4728), EC 3.5.1.25
   H2O + N-acetyl-D-glucosamine 6-phosphate -> acetate + D-glucosamine 6-phosphate  (cytoplasm)
   Genes: Metschnikowia_bowlesiae@Seq_2683 or Stagonospora_nodorum@Seq_3042 or yHMPu5000034673_Blastobotrys_nivea@Seq_8679

2484. nitrite transport via diffusion (extracellular to periplasm) (r_5209)
   Nitrite [extracellular] -> Nitrite [cytoplasm]
   Genes: Arxula_adeninivorans@Seq_2722 or Aspergillus_nidulans@Seq_1001 or YGL140C
   Note: NOTES: added after Gapfilling;

2485. glutarate-semialdehyde:NAD+ oxidoreductase (r_5214), EC 1.2.1.20
   H2O + NAD + 5-oxopentanoate -> 2 H+ + NADH + glutarate  (cytoplasm)

2486. r_5219, EC 1.2.1.31
   2 H2O + NAD + L-1-piperideine-6-carboxylate -> H+ + L-2-aminoadipate + NADH  (cytoplasm)

2487. Propane-1,2-diol transport via proton symport (r_5221)
   H+ [cytoplasm] + propane-1,2-diol [cytoplasm] <-> H+ [extracellular] + propane-1,2-diol [extracellular]

2488. D-gluconate:NADP+ 2-oxidoreductase (r_5225), EC 1.1.1.215
   H+ + NADPH + 2-dehydro-D-gluconate -> NADP(+) + D-gluconate  (cytoplasm)

2489. 2-ketogluconate transporter (r_5226)
   H+ [cytoplasm] + 2-dehydro-D-gluconate [cytoplasm] <-> H+ [extracellular] + 2-dehydro-D-gluconate [extracellular]

2490. deoxyhypusine synthase, cytosolic/mitochondrial (r_0331), EC 2.5.1.46
   H2O [cytoplasm] + spermidine [cytoplasm] + ubiquinone-6 [mitochondrion] -> 4-aminobutanal [cytoplasm] + trimethylenediamine [cytoplasm] + ubiquinol-6 [mitochondrion]
   Genes: DYS1

2491. primary-amine oxidase (r_4675), EC 1.4.3.21, 1.4.3.22
   H2O + oxygen + trimethylenediamine -> 3-aminopropanal + ammonium + hydrogen peroxide  (cytoplasm)
   Genes: Babjeviella_inositovora@Seq_3257 or Botrytis_cinerea@Seq_16078 or Fusarium_graminearum@Seq_11028 or Fusarium_graminearum@Seq_9299 or Kluyveromyces_lactis@Seq_1820 or Metschnikowia_bicuspidata@Seq_1748 or Metschnikowia_bicuspidata@Seq_2201 or Metschnikowia_dekortum@Seq_4089 or Metschnikowia_ipomoeae@Seq_2058 or Metschnikowia_ipomoeae@Seq_5638 or Metschnikowia_matae@Seq_1829 or Metschnikowia_matae@Seq_6718 or Metschnikowia_matae_maris@Seq_454 or Metschnikowia_matae_maris@Seq_5692 or Spathaspora_hagerdaliae@Seq_3017 or Stagonospora_nodorum@Seq_7372 or yHMPu5000034631_Martiniozyma_abiesophila@Seq_11347 or yHMPu5000034635_Nadsonia_fulvescens@Seq_2181 or yHMPu5000035011_Candida_pyralidae@Seq_1410 or yHMPu5000035268_Wickerhamomyces_hampshirensis@Seq_5792 or yHMPu5000035279_Tortispora_starmeri@Seq_3623 or yHMPu5000035675_Kregervanrija_fluxuum@Seq_1536 or yHMPu5000035687_Cyberlindnera_suaveolens@Seq_1178 or yHMPu5000035703_Cyberlindnera_americana@Seq_3465 or yHMPu5000041840_Candida_wancherniae@Seq_3955

2492. spermidine excretion (r_1259)
   spermidine [cytoplasm] -> spermidine [extracellular]
   Genes: TPO5 Closed in the default model.

2493. spermidine transport (r_1260)
   H+ [cytoplasm] + spermidine [extracellular] <-> H+ [extracellular] + spermidine [cytoplasm]
   Genes: AGP2 or DUR3 or GNP1 or TPO1 or TPO4

2494. spermidine transport (r_1261)
   H+ [vacuole] + spermidine [cytoplasm] <-> H+ [cytoplasm] + spermidine [vacuole]
   Genes: TPO1 or TPO4

2495. spermidine:(acceptor) oxidoreductase (r_4880), EC 1.5.3.14, 1.5.99.6
   H2O + oxygen + spermidine -> 4-aminobutanal + hydrogen peroxide + trimethylenediamine  (cytoplasm)
   Genes: Aspergillus_nidulans@Seq_5842 or Fusarium_graminearum@Seq_5237 or Lipomyces_starkeyi@Seq_6477 or Schizosaccharomyces_pombe@Seq_4195 or Yarrowia_deformans@Seq_1984

2496. pyridoxamine kinase (r_2026)
   ATP + pyridoxamine -> ADP + H+ + pyridoxamine 5'-phosphate  (cytoplasm)

2497. pyridoxamine phosphatase (r_2027)
   H2O + pyridoxamine 5'-phosphate -> phosphate + pyridoxamine  (cytoplasm)

2498. palmitoyl-CoA hydrolase (r_4583), EC 3.1.2.-, 3.1.2.2
   H2O + trans-2,cis-9-octadecadienoyl-CoA -> CoA + H+ + (9Z,12Z)-octadecadienoate  (cytoplasm)
   Note: NOTES: metabolites observed in metabolomics data (PR #156)

2499. long-chain-fatty-acid---CoA ligase (r_4584), EC 6.2.1.3
   ATP + CoA + (9Z,12Z)-octadecadienoate -> AMP + diphosphate + trans-2,cis-9-octadecadienoyl-CoA  (cytoplasm)
   Note: NOTES: metabolites observed in metabolomics data (PR #156)

2500. linoleate:oxygen (8R)-oxidoreductase (r_4922), EC 1.13.11.60
   oxygen + (9Z,12Z)-octadecadienoate -> (8R,9Z,12Z)-8-hydroperoxyoctadeca-9,12-dienoate  (cytoplasm)
   Genes: Arthrobotrys_oligospora@Seq_7505 or Arthrobotrys_oligospora@Seq_3449

2501. Palmitoyl-CoA:retinol O-acyltransferase (r_4763), EC 2.3.1.76
   palmitoyl-CoA + all-trans-retinol -> CoA + all-trans-retinyl hexadecanoate  (cytoplasm)
   Genes: Arxula_adeninivorans@Seq_4391 or Wickerhamiella_domercqiae@Seq_1990 or yHMPu5000034952_Citeromyces_siamensis@Seq_4066 or yHMPu5000034952_Citeromyces_siamensis@Seq_443

2502. retinyl-palmitate palmitohydrolase (r_5014)
   H2O + all-trans-retinyl hexadecanoate -> H+ + palmitate + all-trans-retinol  (cytoplasm)
   Genes: Coccidioides_immitis@Seq_9066